# Polyketide sugar unit biosynthesis - Antiquaquibacter oligotrophicus
KEGG pathway aog00523
Organism: Antiquaquibacter oligotrophicus (Prokaryotes > Bacteria > Actinomycetota > Antiquaquibacter)
Derived from the reference map by orthology, which does not show that the pathway is active here.
Class: Metabolism > Metabolism of terpenoids and polyketides

[dTDP-L-Rha biosynthesis, Glc-1P => dTDP-L-Rha (module M00793, partly present)]
1. D-Glucose 1-phosphate => dTDP-glucose. dTTP + D-Glucose 1-phosphate <=> Diphosphate + dTDP-glucose (R02328, EC 2.7.7.24). Catalysed by glucose-1-phosphate thymidylyltransferase: rfbA (LH407_10570).
2. dTDP-glucose => dTDP-4-oxo-6-deoxy-D-glucose. dTDP-glucose <=> dTDP-4-oxo-6-deoxy-D-glucose + H2O (R06513, EC 4.2.1.46). Catalysed by dTDP-glucose 4,6-dehydratase: rfbB (LH407_10550).
3. dTDP-4-oxo-6-deoxy-D-glucose <=> dTDP-4-dehydro-beta-L-rhamnose (R06514, EC 5.1.3.13). Catalysed by dTDP-4-dehydrorhamnose 3,5-epimerase: LH407_10565.
4. dTDP-4-dehydro-beta-L-rhamnose => dTDP-L-rhamnose. Reaction R02777. No gene is listed for this step.

[Further reactions]
  dTDP-6-deoxy-beta-L-talose <=> dTDP-L-rhamnose (R10279, EC 5.1.3.25). Catalysed by dTDP-L-rhamnose 4-epimerase: LH407_10665.

[Compounds on the reference map, across all species]
D-Glucose 1-phosphate; dTDP-4-dehydro-beta-L-rhamnose; dTDP-glucose; dTDP-6-deoxy-beta-L-talose; dTDP-L-rhamnose; dTDP-4-amino-4,6-dideoxy-D-glucose; dTDP-D-glucuronate; dTDP-3,4-dioxo-2,6-dideoxy-D-glucose; dTDP-D-fucose; dTDP-4-dimethylamino-4,6-dideoxy-5-C-methyl-D-allose; dTDP-4-oxo-5-C-methyl-L-rhamnose; dTDP-4-amino-4,6-dideoxy-5-C-methyl-D-allose; dTDP-4-oxo-6-deoxy-D-glucose; dTDP-3-oxo-6-deoxy-D-glucose; dTDP-3-oxo-4,6-dideoxy-D-glucose; dTDP-3-amino-3,4,6-trideoxy-D-glucose; dTDP-D-desosamine; dTDP-6-deoxy-D-allose; dTDP-3-methyl-4-oxo-2,6-dideoxy-L-allose; dTDP-L-mycarose; Maltol; dTDP-L-megosamine; dTDP-L-olivose; dTDP-L-oleandrose; dTDP-4-oxo-2,6-dideoxy-D-glucose; dTDP-3-amino-3,6-dideoxy-D-glucose; dTDP-4-oxo-6-deoxy-D-allose; dTDP-4-oxo-2,6-dideoxy-L-mannose; dTDP-4-oxo-2,6-dideoxy-D-allose; dTDP-D-mycaminose; dTDP-3-amino-2,3,6-trideoxy-4-keto-D-glucose; dTDP-5-dimethyl-L-lyxose; dTDP-3-oxo-2,6-dideoxy-D-glucose; dTDP-2,6-dideoxy-D-kanosamine; dTDP-D-angolosamine; dTDP-4-oxo-2,3,6-trideoxy-D-glucose; dTDP-4-amino-2,3,4,6-tetradeoxy-D-glucose; dTDP-D-forosamine; dTDP-3-methyl-4-oxo-2,6-dideoxy-D-glucose; dTDP-3-amino-3,6-dideoxy-alpha-D-galactopyranose; dTDP-3-dimethylamino-3,6-dideoxy-alpha-D-galactopyranose; dTDP-3-dehydro-6-deoxy-alpha-D-galactopyranose; dTDP-3-acetamido-3,6-dideoxy-alpha-D-galactopyranose; dTDP-alpha-D-fucofuranose; dTDP-3-O-methyl-4-oxo-2,6-dideoxy-L-mannose; dTDP-3-N,N-dimethylamino-2,3,6-trideoxy-4-keto-D-glucose; dTDP-3-N,N-dimethylamino-4-oxo-2,3,6-trideoxy-L-allose; dTDP-4-hydroxyamino-4,6-dideoxy-alpha-D-glucose; dTDP-4-deoxy-4-thio-alpha-D-digitoxose; dTDP-3-O-methyl-beta-L-rhamnose; dTDP-4-oxo-alpha-D-xylose; dTDP-4-oxo-2-deoxy-alpha-D-pentos-2-ene; dTDP-4-oxo-2-deoxy-beta-L-xylose; dTDP-4-amino-2,4-dideoxy-beta-L-xylose; dTDP-4-methylamino-2,4-dideoxy-beta-L-xylose; dTDP-4-ethylamino-3-O-methyl-2,4-dideoxy-L-threo-pentopyranose; dTDP-3-methyl-4-oxo-alpha-D-ribopyranose; dTDP-madurosamine

[Related pathways]
  Novobiocin biosynthesis; Amino sugar and nucleotide sugar metabolism; Streptomycin biosynthesis
